Glycerolipid metabolism in Petasospora fabianii
Subsystem of Cyberlindnera_fabianii (ruokokoski/metabolic-NN), a genome-scale metabolic model of Petasospora fabianii. It holds 19 reactions and 50 genes.
The model file names no subsystems; reactions are grouped by the subsystem or pathway that their identifiers have in BiGG, VMH, KEGG or MetaCyc, so a group may be only a fragment of its pathway.

1. D-Glyceraldehyde:NAD+ oxidoreductase (1.2.1.3) (UF00491_C)
   D-glyceraldehyde + H2O + NAD(1-) -> D-glycerate + 2 H+ + NADH(2-)  (cytosol)
   Genes: A0A061B5S3 or A0A1V2L1F8 or A0A061BEM4 or A0A061BAP3
   KEGG R01752

2. D-Glyceraldehyde:NAD+ oxidoreductase (1.2.1.3) (UF00491_M)
   D-glyceraldehyde + H2O + NAD(1-) -> D-glycerate + 2 H+ + NADH(2-)  (mitochondrion)
   KEGG R01752

3. acyl-CoA:sn-glycerol-3-phosphate 1-O-acyltransferase (2.3.1.15) (UF00874_R)
   acyl-CoA + sn-glycerol 3-phosphate(2-) + 2 H+ -> 1-acyl-sn-glycerol 3-phosphate + coenzyme A(4-)  (endoplasmic reticulum)
   KEGG R00851

4. acyl-CoA:1-acyl-sn-glycerol-3-phosphate 2-O-acyltransferase (2.3.1.51) (UF01036_R)
   1-acyl-sn-glycerol 3-phosphate + acyl-CoA -> coenzyme A(4-) + 2 H+ + phosphatidate  (endoplasmic reticulum)
   KEGG R02241

5. acyl-CoA:2-acylglycerol O-acyltransferase (2.3.1.22) (UF00970_C)
   acyl-CoA + 2-monoglyceride + 2 H+ -> 1,2-diacyl-sn-glycerol + coenzyme A(4-)  (cytosol)
   Genes: A0A1V2L735 or A0A061B9M6
   KEGG R03755

6. acyl-CoA:1.2-diacyl-sn-glycerol O-acyltransferase (2.3.1.20) (UF00969_C)
   1,2-diacyl-sn-glycerol + acyl-CoA + 2 H+ -> coenzyme A(4-) + triglyceride  (cytosol)
   KEGG R02251

7. triacylglycerol acylhydrolase (3.1.1.3) (UF01528_C)
   H2O + triglyceride -> 1,2-diacyl-sn-glycerol + fatty acid  (cytosol)
   Genes: A0A061AXY3 or A0A1V2LC82 or A0A061AZC0 or A0A1V2LCE2 or A0A061AUC9 or A0A1V2L006 or A0A061AIS9 or A0A1V2LBA2 or A0A061B823 or A0A1V2L820 or A0A061B3D2 or A0A061BAN2 or A0A1V2LDV9 or A0A061AHJ3 or A0A061AWW2
   KEGG R02250

8. ATP:1.2-diacylglycerol 3-phosphotransferase (2.7.1.107) (UF01278_C)
   1,2-diacyl-sn-glycerol + ATP(4-) -> ADP(3-) + H+ + phosphatidate  (cytosol)
   Genes: A0A1V2L897 or A0A1V2L924 or A0A061AGH0 or A0A061BIC7 or A0A061AXA1 or A0A061B2R4 or A0A061B165
   KEGG R02240

9. acyl-CoA:2-acylglycerol O-acyltransferase (2.3.1.22) (UF00970_R)
   acyl-CoA + 2-monoglyceride + 2 H+ -> 1,2-diacyl-sn-glycerol + coenzyme A(4-)  (endoplasmic reticulum)
   KEGG R03755

10. ATP:1.2-diacylglycerol 3-phosphotransferase (2.7.1.107) (UF01278_R)
   1,2-diacyl-sn-glycerol + ATP(4-) -> ADP(3-) + H+ + phosphatidate  (endoplasmic reticulum)
   KEGG R02240

11. ATP:1.2-diacylglycerol 3-phosphotransferase (2.7.1.107) (UF01278_M)
   1,2-diacyl-sn-glycerol + ATP(4-) -> ADP(3-) + H+ + phosphatidate  (mitochondrion)
   KEGG R02240

12. ATP:glycerol 3-phosphotransferase (2.7.1.30) (UF01328_M)
   ATP(4-) + glycerol -> ADP(3-) + sn-glycerol 3-phosphate(2-) + H+  (mitochondrion)
   KEGG R00847

13. 1-acylglycerol acylhydrolase (3.1.1.23) (UF01524_C)
   1-acylglycerol + H2O -> fatty acid + glycerol  (cytosol)
   Genes: A0A1V2L251 or A0A061AWP6
   KEGG R01351

14. glycerol:NADP+ 2-oxidoreductase (glycerone-forming) (1.1.1.156) (UF00060_C)
   glycerol + NADP(3-) <-> dihydroxyacetone + H+ + NADPH(4-)  (cytosol)
   Genes: A0A1V2L073 or A0A061B7V1 or A0A061BDL8
   KEGG R01039

15. glycerol:NADP+ oxidoreductase (1.1.1.2|1.1.1.21|1.1.1.72|1.1.1.372) (UF00076_C)
   D-glyceraldehyde + H+ + NADPH(4-) -> glycerol + NADP(3-)  (cytosol)
   Genes: A0A061AWG0 or A0A061BAB9
   KEGG R01041

16. ATP:glycerol 3-phosphotransferase (2.7.1.30) (UF01328_C)
   ATP(4-) + glycerol -> ADP(3-) + sn-glycerol 3-phosphate(2-) + H+  (cytosol)
   Genes: A0A1V2LF60 or A0A061AVB5
   KEGG R00847

17. acyl-CoA:sn-glycerol-3-phosphate 1-O-acyltransferase (2.3.1.15) (UF00874_C)
   acyl-CoA + sn-glycerol 3-phosphate(2-) + 2 H+ -> 1-acyl-sn-glycerol 3-phosphate + coenzyme A(4-)  (cytosol)
   Genes: A0A061B3U0 or A0A061ASZ7 or A0A061BJ32 or A0A1V2L0M8
   KEGG R00851

18. acyl-CoA:1-acyl-sn-glycerol-3-phosphate 2-O-acyltransferase (2.3.1.51) (UF01036_C)
   1-acyl-sn-glycerol 3-phosphate + acyl-CoA -> coenzyme A(4-) + 2 H+ + phosphatidate  (cytosol)
   Genes: A0A1V2L4S2 or A0A061B577 or A0A061B402 or A0A061B1F1
   KEGG R02241

19. sn-glycerol-3-phosphate phosphohydrolase (3.1.3.21) (UF01626_C)
   sn-glycerol 3-phosphate(2-) + H2O -> glycerol + phosphate  (cytosol)
   Genes: A0A1V2L0E9 or A0A061B482 or A0A061APZ4 or A0A1V2L4L1 or A0A061B3G0
   KEGG R00841